Type V secretion system in Hyphomonas neptunium ATCC 15444

Genome GCF_000013025.1 (Alphaproteobacteria); 3 of 4 orthologous groups present.

- FhaC, Two-partner (type Vb) secretion system  protein, HlyB/FhaC/ShlB/HecB family (COG2831): HNE_RS13375 (WP_011647681.1, 548 aa)
- TamB, Autotransporter translocation and assembly protein TamB (COG2911): HNE_RS03165 (WP_148205793.1, 1068 aa), HNE_RS09185 (WP_011646859.1, 1371 aa)
- Hia, Type Vc autotransporter adhesin, Ata/Hia family (COG5295): HNE_RS10595 (WP_011647137.1, 600 aa)
Not found in this genome: EstA (COG5571)
